ROS detoxification in Rhodococcus equi 103S
Subsystem of AGORA2 Rhodococcus equi 103S, a genome-scale metabolic model of Rhodococcus equi 103S, version 2.01. It holds 3 reactions and 12 genes.

reaction | equation | compartment | EC | gene rule | PMID
Superoxide Dismutase | 2 H+ + 2 superoxide => Hydrogen peroxide + O2 | cytosol | 1.15.1.1 | REQ_RS19065 or (REQ_RS01160 or REQ_RS00755) | -
hydrogen peroxide reductase (thioredoxin) | Hydrogen peroxide + Reduced thioredoxin => 2 H2O + Oxidized thioredoxin | cytosol | 1.11.1.7 | REQ_RS23095 or REQ_RS12365 or REQ_RS04200 or WP_013414738.1 | -
Hydrogen-Peroxide:Hydrogen-Peroxide Oxidoreductase Ec:1.11.1.6 | 2 Hydrogen peroxide => 2 H2O + O2 | cytosol | 1.11.1.6 | (WP_005515946.1 or REQ_RS13165 or REQ_RS02315 or REQ_RS21785 or WP_013417487.1) or (REQ_RS02315 or REQ_RS13165 or WP_005515946.1 or WP_013417487.1 or REQ_RS21785) | -

Genes: REQ_RS19065, REQ_RS01160, REQ_RS00755, REQ_RS23095, REQ_RS12365, REQ_RS04200, WP_013414738.1, WP_005515946.1, REQ_RS13165, REQ_RS02315, REQ_RS21785, WP_013417487.1